Chlamydia suis 6.2.2.4-2

Carbohydrate-active enzymes of this genome, by CAZy family (locus or protein name [GenBank protein]).
Taxonomy ID: 83559
Lineage: cellular organisms; Bacteria; Pseudomonadati; PVC group; Chlamydiota; Chlamydiia; Chlamydiales; Chlamydiaceae; Chlamydia/Chlamydophila group; Chlamydia
Glycoside Hydrolases (GH) in 4 proteins; GlycosylTransferases (GT) in 9 proteins; Carbohydrate Esterases (CE) in 1 proteins; Carbohydrate-Binding Modules (CBM) in 4 proteins

GH77
  INQ96_03075 [QYC85058.1]
GH171
  INQ96_01045 [QYC85558.1]
GT5
  INQ96_02190 (GlgA) [QYC85755.1]
GT19
  INQ96_04835 (LpxB) [QYC85367.1]
GT28
  INQ96_02010 (MurG) [QYC85723.1]
GT30
  INQ96_03735 (WaaA) [QYC85168.1]
GT35
  INQ96_03950 [QYC85205.1]
GT44
  INQ96_03500 [QYC85133.1]
  INQ96_03505 [QYC85134.1]
GT119
  INQ96_02005 (FtsW) [QYC85722.1]
  INQ96_01700 [QYC85673.1]
CE11
  INQ96_00670 [QYC85493.1]
CBM48+GH13
  INQ96_02570 (GlgB) [QYC84969.1]
  INQ96_02840 [QYC85016.1]
CBM50
  INQ96_01020 [QYC85554.1]
CBM50+CBM50
  INQ96_02000 [QYC85721.1]